L-kynurenine degradation in Anhinga rufa

Class: Amino-acid degradation. Proteins placed by automatic annotation (unreviewed entries).

Sub-pathway: kynurenate from L-kynurenine
Step 1 of 2: kynurenine--oxoglutarate transaminase (EC 2.6.1.7); cysteine-S-conjugate beta-lyase (EC 4.4.1.13); kynurenine--glyoxylate transaminase (EC 2.6.1.63). Genes: Kyat3 (ANHRUF_R06032, A0A7L3GQN2)
  L-kynurenine + 2-oxoglutarate = kynurenate + L-glutamate + H2O [RHEA:65560]
  an S-substituted L-cysteine + H2O = a thiol + pyruvate + NH4(+) [RHEA:18121]
  L-kynurenine + glyoxylate = kynurenate + glycine + H2O [RHEA:65896]
  3-hydroxy-L-kynurenine + glyoxylate = xanthurenate + glycine + H2O [RHEA:65900]
